Pantothenate/CoA biosynthesis in Aequoribacter fuscus IMCC3088

Genome GCF_009910365.1 (Gammaproteobacteria); 7 of 13 orthologous groups present.

- PanB, Ketopantoate hydroxymethyltransferase (COG0413; EC 2.1.2.11): EYZ66_RS03020 (WP_009576197.1, 263 aa)
- PanE, Ketopantoate reductase (COG1893; EC 1.1.1.169): EYZ66_RS10575 (WP_009575703.1, 294 aa)
- PanD, Aspartate 1-decarboxylase (COG0853; EC 4.1.1.11): EYZ66_RS03120 (WP_009576177.1, 124 aa)
- PanC, Pantothenate synthetase (pantoate--beta-alanine ligase, AMP-forming) (COG0414; EC 6.3.2.1): EYZ66_RS03015 (WP_009576198.1, 284 aa)
- CoaBC, Phosphopantothenoylcysteine synthetase (COG0452; EC 4.1.1.36;EC 6.3.2.5): EYZ66_RS13590 (WP_009576372.1, 400 aa)
- CoaD, Phosphopantetheine adenylyltransferase (COG0669; EC 2.7.7.3): EYZ66_RS13565 (WP_009576367.1, 161 aa)
- CoaE, Dephospho-CoA kinase (COG0237; EC 2.7.1.24): EYZ66_RS10650 (WP_009575688.1, 196 aa)
Not found in this genome: GadA (COG0076), aPPS (COG1701), CoaA (COG1072), PanK (COG5146), PoK (COG1829), CAB4 (COG1019)
